Organism: Solanum tuberosum
Source: MapMan bin assignment (Mercator4 v7, UniTato)

Genes assigned to this bin (1):
- Soltu.DM.09G009050

MapMan bin: Protein translocation > chloroplast > inner envelope TIC translocation system > TIC-20 complex > component *(Tic56)
Identifier: 23.1.3.1.4
Parent bin: Protein translocation > chloroplast > inner envelope TIC translocation system > TIC-20 complex
